Organism: Acer truncatum
Source: MapMan bin assignment (PLAZA 5.0)

Genes assigned to this bin (2):
- Atru.chr11.2115
- Atru.chr11.2131

MapMan bin: Photosynthesis > photorespiration > aminotransferase activities > glutamate-glyoxylate transaminase
Identifier: 1.3.3.1
Parent bin: Photosynthesis > photorespiration > aminotransferase activities
